A KEGG organism pathway
Organism: Aquipluma nitroreducens (Prokaryotes > Bacteria > Bacteroidota > Aquipluma)
The steps and any description are KEGG's general ones. This genome's genes are matched to them by orthology.

[Reactions]
1-Acyl-sn-glycerol 3-phosphate => Phosphatidate. Phosphatidate + CoA <=> 1-Acyl-sn-glycerol 3-phosphate + Acyl-CoA (R02241, EC 2.3.1.51). Catalysed by 1-acyl-sn-glycerol-3-phosphate acyltransferase: AQPE_1623.
1,2-Diacyl-sn-glycerol => Phosphatidate. ATP + 1,2-Diacyl-sn-glycerol <=> ADP + Phosphatidate (R02240, EC 2.7.1.107). Catalysed by diacylglycerol kinase (ATP): AQPE_1017.
Digalactosyl-diacylglycerol => 1,2-Diacyl-3-beta-D-galactosyl-sn-glycerol. Digalactosyl-diacylglycerol + H2O <=> 1,2-Diacyl-3-beta-D-galactosyl-sn-glycerol + D-Galactose (R04470, EC 3.2.1.22). Catalysed by alpha-galactosidase: AQPE_0837, AQPE_1314, AQPE_2596, AQPE_4511.
D-Glycerate => 2-Phospho-D-glycerate. D-Glycerate + ATP <=> 2-Phospho-D-glycerate + ADP (R08572, EC 2.7.1.165). Catalysed by glycerate 2-kinase: AQPE_2197.

This pathway is Glycerolipid metabolism - Aquipluma nitroreducens.
KEGG pathway anf00561
Class: Metabolism > Lipid metabolism
